MapMan bin: Protein biosynthesis > ribosome biogenesis > large ribosomal subunit (LSU) > LSU proteome > component RPP0
Species: Trifolium pratense
Database: MapMan bin assignment (PLAZA 5.0)
Identifier: 17.1.2.1.45
Parent bin: Protein biosynthesis > ribosome biogenesis > large ribosomal subunit (LSU) > LSU proteome

Genes assigned to this bin (2):
- TPR.G12408
- TPR.G19857
